Organism: Caldovatus sediminis. Proteins placed by automatic annotation (unreviewed entries).

Sub-pathway: phosphatidylglycerol from CDP-diacylglycerol
Step 2 of 2: phosphatidylglycerophosphatase (EC 3.1.3.27). Genes: pgpA (GCM10010964_01930, A0A8J2Z8D4)
  a 1,2-diacyl-sn-glycero-3-phospho-(1'-sn-glycero-3'-phosphate) + H2O = a 1,2-diacyl-sn-glycero-3-phospho-(1'-sn-glycerol) + phosphate [RHEA:33751]

Pathway: phosphatidylglycerol biosynthesis (phospholipid metabolism) in Caldovatus sediminis.
